One subsystem of EMBL GEMs Bacillus panaciterrae DSM 19096, a genome-scale metabolic model of Bacillus panaciterrae DSM 19096: 4 reactions.
The model file names no subsystems; reactions are grouped by the subsystem or pathway that their identifiers have in BiGG, VMH, KEGG or MetaCyc, so a group may be only a fragment of its pathway.

reaction | equation | compartment | EC | gene rule | PMID
Galactosyltransferase LPS O antigen biosynthesis | Undecaprenyl phosphate + UDPgalactose => UMP + Undecaprenyl-diphosphate-galactose | cytosol | - | - | -
Rhamnosyl transferase LPS O antigen biosynthesis | DTDP-L-rhamnose + Undecaprenyl-diphosphate-galactose => DTDP + H+ + Undecaprenyl-diphosphate-galactose-rhamnose | cytosol | - | - | -
Mannosyl transferase LPS O antigen biosynthesis | GDP-D-mannose + Undecaprenyl-diphosphate-galactose-rhamnose => GDP + H+ + Undecaprenyl-diphosphate-galactose-rhamnose-mannose | cytosol | - | - | -
Abequosyl transferase LPS O antigen biosynthesis | Undecaprenyl-diphosphate-galactose-rhamnose-mannose + CDP-abequose => CDP + H+ + Undecaprenyl diphosphate galactose-rhamnose-mannose-abequose | cytosol | - | - | -

Subsystem: Lipopolysaccharide Biosynthesis / Recycling